Organism: Antarctobacter albus. Proteins placed by automatic annotation (unreviewed entries).

Sub-pathway: L-threonine from L-aspartate
Step 1 of 5: aspartate kinase (EC 2.7.2.4). Genes: OA50_01083 (A0A0B3S6B3)
  L-aspartate + ATP = 4-phospho-L-aspartate + ADP [RHEA:23776]
Step 2 of 5: aspartate-semialdehyde dehydrogenase (EC 1.2.1.11). Genes: asd (OA50_02099, A0A0B3SRJ4)
  L-aspartate 4-semialdehyde + phosphate + NADP(+) = 4-phospho-L-aspartate + NADPH + H(+) [RHEA:24284]
Step 5 of 5: threonine synthase (EC 4.2.3.1). Genes: OA50_01117 (A0A0B3S2M4)
  O-phospho-L-homoserine + H2O = L-threonine + phosphate [RHEA:10840]

Not placed at a step:
Other members. Genes: OA50_05105 (A0A0B3RGJ9)

Pathway: L-threonine biosynthesis (amino-acid biosynthesis) in Antarctobacter albus.
